Oxidative phosphorylation in Thalassobacillus cyri

Class: Energy metabolism. Proteins placed by automatic annotation (unreviewed entries).

Member: cytochrome-c oxidase (EC 7.1.1.9). Genes: SAMN05421743_107122 (A0A1H4DHN0), SAMN05421743_11790 (A0A1H4GQ50)
  4 Fe(II)-[cytochrome c] + O2 + 8 H(+)(in) = 4 Fe(III)-[cytochrome c] + 2 H2O + 4 H(+)(out) [RHEA:11436]
Member: cytochrome-c oxidase (EC 7.1.1.9). Genes: SAMN05421743_12263 (A0A1H4H4L0)
  4 Fe(II)-[cytochrome c] + O2 + 8 H(+)(in) = 4 Fe(III)-[cytochrome c] + 2 H2O + 4 H(+)(out) [RHEA:11436]
  2 a quinol + O2 = 2 a quinone + 2 H2O [RHEA:55376]
